A KEGG organism pathway
Organism: Gloeobacter violaceus (Prokaryotes > Bacteria > Cyanobacteriota > Gloeobacter)
The steps and any description are KEGG's general ones. This genome's genes are matched to them by orthology.

## Reaction sequence 1
1) Chorismate => Anthranilate. Chorismate + Ammonia <=> Anthranilate + Pyruvate + H2O (R00985, EC 4.1.3.27). Catalysed by anthranilate synthase component I: trpE (glr1717); anthranilate synthase component II: trpG (glr0883). Alternatively: Chorismate + L-Glutamine <=> Anthranilate + Pyruvate + L-Glutamate (R00986, EC 4.1.3.27). Catalysed by anthranilate synthase component I: trpE; anthranilate synthase component II: trpG.
2) Anthranilate <=> N-(5-Phospho-D-ribosyl)anthranilate. N-(5-Phospho-D-ribosyl)anthranilate + Diphosphate <=> Anthranilate + 5-Phospho-alpha-D-ribose 1-diphosphate (R01073, EC 2.4.2.18). Catalysed by anthranilate phosphoribosyltransferase: trpD (gll2795).
3) N-(5-Phospho-D-ribosyl)anthranilate <=> 1-(2-Carboxyphenylamino)-1-deoxy-D-ribulose 5-phosphate (R03509, EC 5.3.1.24). Catalysed by phosphoribosylanthranilate isomerase: trpF (gll0754).
4) 1-(2-Carboxyphenylamino)-1-deoxy-D-ribulose 5-phosphate <=> Indoleglycerol phosphate. 1-(2-Carboxyphenylamino)-1-deoxy-D-ribulose 5-phosphate <=> Indoleglycerol phosphate + CO2 + H2O (R03508, EC 4.1.1.48). Catalysed by indole-3-glycerol phosphate synthase: trpC (gll2556).
5) Indoleglycerol phosphate <=> L-Tryptophan. L-Serine + Indoleglycerol phosphate <=> L-Tryptophan + D-Glyceraldehyde 3-phosphate + H2O (R02722, EC 4.2.1.20). Catalysed by tryptophan synthase alpha chain: trpA (gll2612); tryptophan synthase beta chain: trpB (glr2758).

## Reaction sequence 2 (genes listed for only part of it)
1) Phosphoenolpyruvate + D-Erythrose 4-phosphate => 2-Dehydro-3-deoxy-D-arabino-heptonate 7-phosphate. Phosphoenolpyruvate + D-Erythrose 4-phosphate + H2O <=> 2-Dehydro-3-deoxy-D-arabino-heptonate 7-phosphate + Orthophosphate (R01826, EC 2.5.1.54). Catalysed by 3-deoxy-7-phosphoheptulonate synthase: glr0734; 3-deoxy-7-phosphoheptulonate synthase: ORF_ID:glr0193 (glr0193), ccmA (glr1741).
2) 2-Dehydro-3-deoxy-D-arabino-heptonate 7-phosphate => 3-Dehydroquinate. 2-Dehydro-3-deoxy-D-arabino-heptonate 7-phosphate <=> 3-Dehydroquinate + Orthophosphate (R03083, EC 4.2.3.4). Catalysed by 3-dehydroquinate synthase: aroB (glr2513).
3) 3-Dehydroquinate <=> 3-Dehydroshikimate. 3-Dehydroquinate <=> 3-Dehydroshikimate + H2O (R03084, EC 4.2.1.10). Catalysed by 3-dehydroquinate dehydratase II: aroQ (glr2442).
4) 3-Dehydroshikimate <=> Shikimate. Reaction R02413. No gene is listed for this step.
5) Shikimate => Shikimate 3-phosphate. ATP + Shikimate <=> ADP + Shikimate 3-phosphate (R02412, EC 2.7.1.71). Catalysed by shikimate kinase: aroK (glr2710).
6) Shikimate 3-phosphate <=> 5-O-(1-Carboxyvinyl)-3-phosphoshikimate. Phosphoenolpyruvate + Shikimate 3-phosphate <=> Orthophosphate + 5-O-(1-Carboxyvinyl)-3-phosphoshikimate (R03460, EC 2.5.1.19). Catalysed by 3-phosphoshikimate 1-carboxyvinyltransferase: aroA (gll1038).
7) 5-O-(1-Carboxyvinyl)-3-phosphoshikimate => Chorismate. 5-O-(1-Carboxyvinyl)-3-phosphoshikimate <=> Chorismate + Orthophosphate (R01714, EC 4.2.3.5). Catalysed by chorismate synthase: aroC (glr3393).

## Reaction sequence 3
1) Chorismate <=> Prephenate (R01715, EC 5.4.99.5). Catalysed by chorismate mutase: ORF_ID:glr2705 (glr2705).
2) Prephenate => Phenylpyruvate. Prephenate <=> Phenylpyruvate + H2O + CO2 (R01373, EC 4.2.1.51). Catalysed by prephenate dehydratase: gll0524.
3) Phenylpyruvate <=> L-Phenylalanine. L-Phenylalanine + 2-Oxoglutarate <=> Phenylpyruvate + L-Glutamate (R00694, EC 2.6.1.1, 2.6.1.9). Catalysed by aspartate aminotransferase: glr2600; histidinol-phosphate aminotransferase: hisC (gll1323), hisC (gll2475).

## Further reactions
  3-(4-Hydroxyphenyl)pyruvate <=> L-Tyrosine. L-Tyrosine + 2-Oxoglutarate <=> 3-(4-Hydroxyphenyl)pyruvate + L-Glutamate (R00734, EC 2.6.1.1, 2.6.1.9). Catalysed by aspartate aminotransferase: glr2600; histidinol-phosphate aminotransferase: hisC.
  L-Arogenate => L-Tyrosine. L-Arogenate + NADP+ <=> L-Tyrosine + CO2 + NADPH + H+ (R00733, EC 1.3.1.78). Catalysed by arogenate dehydrogenase (NADP+): tyrA (glr0406).
  L-Arogenate => L-Phenylalanine. L-Arogenate <=> L-Phenylalanine + H2O + CO2 (R00691, EC 4.2.1.51). Catalysed by prephenate dehydratase: gll0524.
  Indoleglycerol phosphate <=> Indole. Indoleglycerol phosphate <=> Indole + D-Glyceraldehyde 3-phosphate (R02340, EC 4.2.1.20). Catalysed by tryptophan synthase alpha chain: trpA; tryptophan synthase beta chain: trpB.
  Indole => L-Tryptophan. L-Serine + Indole <=> L-Tryptophan + H2O (R00674, EC 4.2.1.20). Catalysed by tryptophan synthase alpha chain: trpA; tryptophan synthase beta chain: trpB.

This pathway is Phenylalanine, tyrosine and tryptophan biosynthesis - Gloeobacter violaceus.
KEGG pathway gvi00400
Class: Metabolism > Amino acid metabolism

## Modules complete in this genome
  Tryptophan biosynthesis, chorismate => tryptophan (M00023)
